Protein homeostasis > ubiquitin-proteasome system > membrane-associated protein degradation > ER-associated protein degradation (ERAD) > substrate extraction
Pisum sativum, MapMan bin assignment (PLAZA 5.0)

Identifier: 19.2.4.2.2
Parent bin: Protein homeostasis > ubiquitin-proteasome system > membrane-associated protein degradation > ER-associated protein degradation (ERAD)
Child terms with annotated genes: Protein homeostasis > ubiquitin-proteasome system > membrane-associated protein degradation > ER-associated protein degradation (ERAD) > substrate extraction > substrate-to-CDC48 bridging factor (PUX1) (1); Protein homeostasis > ubiquitin-proteasome system > membrane-associated protein degradation > ER-associated protein degradation (ERAD) > substrate extraction > membrane protein retrotranslocase (DFM1) (3)

Protein homeostasis > ubiquitin-proteasome system > membrane-associated protein degradation > ER-associated protein degradation (ERAD) > substrate extraction > substrate-to-CDC48 bridging factor (PUX1) (1):
Psat1g084240

Protein homeostasis > ubiquitin-proteasome system > membrane-associated protein degradation > ER-associated protein degradation (ERAD) > substrate extraction > membrane protein retrotranslocase (DFM1) (3):
- Psat1g181840
- Psat5g228400
- Psat7g018200
